Organism: Streptomyces botrytidirepellens. Proteins placed by automatic annotation (unreviewed entries).

Other members. Genes: EEJ42_43595 (A0A3M8SXR4), EEJ42_32085 (A0A3M8V9H9)

Pathway: glycosylphosphatidylinositol-anchor biosynthesis (glycolipid biosynthesis) in Streptomyces botrytidirepellens.
